cycloartenol biosynthesis

Organism: Zea mays NC350
Source: MaizeGDB_E2P2_NC350 E2P2 pathway table (computationally predicted pathway/genome database)

Reaction steps:
1. (3S)-2,3-epoxy-2,3-dihydrosqualene => cycloartenol (EC 5.4.99.8; CYCLOARTENOL-SYNTHASE-RXN)
   enzyme: cycloartenol synthase, encoded by Zm00036ab090100, Zm00036ab213730, Zm00036ab237600, Zm00036ab270750, Zm00036ab346870, Zm00036ab346880, Zm00036ab346890, Zm00036ab426660

Genes (8): Zm00036ab090100, Zm00036ab213730, Zm00036ab237600, Zm00036ab270750, Zm00036ab346870, Zm00036ab346880, Zm00036ab346890, Zm00036ab426660

Identifier: PWY-8028
Pathway class: Sterol Biosynthesis; Triterpenoid Biosynthesis
Linked pathways: cycloartenol -> ergosterol biosynthesis II; (3S)-2,3-epoxy-2,3-dihydrosqualene -> epoxysqualene biosynthesis
Evidence in the reference record: experimental
References: PMID 18154734

Summary (from the reference record of this pathway):
Oxidosqualene cyclases (OSCs) are among the most conserved sterol bosynthetic enzymes at the sequence level, and homologues have been detected in all species capable of sterol synthesis. There are two main types of sterols-producing OSCs based on the end product of the cyclization: EC 5.4.99.7, lanosterol synthase, which is found in animals, fungi, choanozoa, trypanosomatids, dinoflagellates, and some bacteria such as Methylococcus capsulatus; and EC 5.4.99.8, cycloartenol synthase, which is found in higher plants, red and green algae, amoebozoa, diatoms, euglenids, heterolobosea and some bacteria such as Stigmatella aurantiaca (see cycloartenol biosynthesis) [PMID 12519197, 24596261]. A rare third type is EC 5.4.99.47, parkeol synthase [PMID 21526825]. The reaction catalyzed by OSCs is remarkably complex [PMID 16754609]. The key steps in the cyclization include: 1. Positioning of squalene 2,3-epoxide in a prefolded configuration within the active site. 2. Protonation of the epoxide group by a catalytic acid. 3. Ring formation, during which cation intermediates are stabilized by cation–π interactions with aromatic residues of the active site, followed by migration of the cation out to C20. 4. Skeletal rearrangement via hydride- and methyl-shifts (largely spontaneous) as the proton migrates back to a region of high π-electron density around the B/C rings. 5. Deprotonation by basic residues to quench the final protosteryl cation; the position of the deprotonation determines the OSC product (lanosterol versus cycloartenol). It has been proposed that the ancestral sterol biosynthesis pathway produced cycloartenol as a final product, and that the evolution of the pathway beyond cycloartenol took place only as a result of the rising concentrations of oxygen in the atmosphere following the onset of photosynthesis [PMID 9383366].
